# RNA degradation - Anoxybacterium hadale
KEGG pathway ahad03018
Organism: Anoxybacterium hadale (Prokaryotes > Bacteria > Clostridia > Anoxybacterium)
The steps and any description are KEGG's general ones. This genome's genes are matched to them by orthology.
Only part of this genome's gene assignments is listed here.
Class: Genetic Information Processing > Folding, sorting and degradation

Genes:
  pfkA (FRZ06_02415): 6-phosphofructokinase 1 [K00850; EC 2.7.1.11]
  ppk1 (FRZ06_12360): polyphosphate kinase [K00937; EC 2.7.4.1]
  recQ (FRZ06_18195): ATP-dependent DNA helicase RecQ [K03654; EC 5.6.2.4]
  dnaK (FRZ06_06170): molecular chaperone DnaK [K04043]
  groL (FRZ06_13795): chaperonin GroEL [K04077; EC 5.6.1.7]
  FRZ06_03170: DEAD/DEAH box helicase [K05592; EC 5.6.2.7]
  rnr (FRZ06_03295): ribonuclease R [K12573; EC 3.1.13.1]
  rny (FRZ06_07255): ribonucrease Y [K18682; EC 3.1.-.-]
